Pathway: GnRH signaling pathway - Onychostruthus taczanowskii (white-rumped snowfinch)
KEGG pathway otc04912
Organism: Onychostruthus taczanowskii (white-rumped snowfinch) (Eukaryotes > Animals > Birds > Passeriformes)
Projected from a reference pathway through KEGG orthologs, so not all of it need apply to this organism.
Class: Organismal Systems > Endocrine system

## Interactions and regulation (reference wiring, genes placed by orthology)
GNRH1 activates 121343555 [GNRHR].
121343555 [GNRHR] activates GNAS and GNA11/121331663 [GNAQ].
GNAS activates ADCY1 group (ADCY1, ADCY2, ADCY5, ADCY6, ADCY7, ADCY8, ADCY9).
ADCY1 group is linked to PRKACB via 3',5'-Cyclic AMP.
PRKACB activates ATF4 by phosphorylation.
GNA11/121331663 [GNAQ] activates PLCB2/PLCB1/PLCB4.
PLCB2/PLCB1/PLCB4 is linked to ITPR1/ITPR2/ITPR3 via D-myo-Inositol 1,4,5-trisphosphate.
PLCB2/PLCB1/PLCB4 is linked to PRKCA/PRKCB/PRKCD via Diacylglycerol.
ITPR1/ITPR2/ITPR3 is linked to CALM1 group (CALM1, CALM2, CALML4, 121334168 [CALM]) via Calcium cation.
CALM1 group activates CAMK2D group (CAMK2D, CAMK2A, CAMK2G, CAMK2B).
PRKCA/PRKCB/PRKCD acts indirectly on MAP3K1 group (MAP3K1, MAP3K2, MAP3K3, MAP3K4, 121338070 [MAP3K3]), PLA2G4F group (PLA2G4F, PLA2G4A, 121332891 [PLA2G4], 121333210 [PLA2G4], 121333319 [PLA2G4], 121333326 [PLA2G4], 121335230 [PLA2G4], 121335248 [PLA2G4]), PLD1, SRC and 121341216 [PTK2B].
PRKCA/PRKCB/PRKCD activates RAF1 by phosphorylation.
MAP3K1 group activates MAP2K3/MAP2K6 by phosphorylation.
MAP2K3/MAP2K6 activates MAPK11 group (MAPK11, MAPK12, MAPK14, MAPK13) by phosphorylation.
SRC acts indirectly on CDC42.
SRC activates EGFR by phosphorylation.
SRC indirectly activates HRAS/KRAS/NRAS.
CDC42 acts indirectly on MAP3K1.
MAP3K1 activates MAP2K4/MAP2K7 by phosphorylation.
MAP2K4/MAP2K7 activates MAPK9/MAPK10/MAPK8 by phosphorylation.
MAPK9/MAPK10/MAPK8 activates JUN by phosphorylation.
EGFR activates GRB2.
GRB2 activates SOS1/SOS2.
SOS1/SOS2 activates HRAS/KRAS/NRAS.
HRAS/KRAS/NRAS activates RAF1.
RAF1 activates MAP2K1/MAP2K2 by phosphorylation.
MAP2K1/MAP2K2 activates MAPK1 by phosphorylation.
MAPK1 activates EGR1 by phosphorylation.
MMP2 activates HBEGF.
HBEGF activates EGFR.

## Genes
PLD1 (121336531): phospholipase D1 [K01115; EC 3.1.4.4]
MMP2 (121333988): 72 kDa type IV collagenase [K01398; EC 3.4.24.24]
CALM1 (121332015): calmodulin-1 [K02183]
121334168: calmodulin, striated muscle [K02183]
CALM2 (121340632): calmodulin-2 [K02183]
CALML4 (121343488): calmodulin-like protein 4 isoform X1 [K02183]
PRKCA (121338479): protein kinase C alpha type isoform X1 [K02677; EC 2.7.11.13]
HRAS (121344866): GTPase HRas [K02833]
SOS1 (121335781): son of sevenless homolog 1 isoform X1 [K03099]
SOS2 (121338675): son of sevenless homolog 2 [K03099]
121343555: gonadotropin-releasing hormone II receptor-like [K04280]
PRKACB (121344945): cAMP-dependent protein kinase catalytic subunit beta isoform X1 [K04345; EC 2.7.11.11]
EGFR (121346981): LOW QUALITY PROTEIN: epidermal growth factor receptor [K04361; EC 2.7.10.1]
GRB2 (121338247): growth factor receptor-bound protein 2 [K04364]
RAF1 (121348231): RAF proto-oncogene serine/threonine-protein kinase isoform X1 [K04366; EC 2.7.11.1]
MAP2K1 (121343563): dual specificity mitogen-activated protein kinase kinase 1 [K04368; EC 2.7.12.2]
MAP2K2 (121346775): dual specificity mitogen-activated protein kinase kinase 2 isoform X1 [K04369; EC 2.7.12.2]
MAPK1 (121339021): mitogen-activated protein kinase 1 [K04371; EC 2.7.11.24]
ATF4 (121342294): cyclic AMP-dependent transcription factor ATF-4 [K04374]
CDC42 (121333079): cell division control protein 42 homolog [K04393]
MAP3K1 (121341271): mitogen-activated protein kinase kinase kinase 1 isoform X1 [K04416; EC 2.7.11.25]
MAP3K2 (121337177): mitogen-activated protein kinase kinase kinase 2 isoform X1 [K04420; EC 2.7.11.25]
121338070: mitogen-activated protein kinase kinase kinase 3-like isoform X1 [K04421; EC 2.7.11.25]
MAP3K3 (121347567): mitogen-activated protein kinase kinase kinase 3 [K04421; EC 2.7.11.25]
MAP3K4 (121335758): mitogen-activated protein kinase kinase kinase 4 isoform X1 [K04428; EC 2.7.11.25]
MAP2K4 (121348148): dual specificity mitogen-activated protein kinase kinase 4 [K04430; EC 2.7.12.2]
MAP2K7 (121339061): dual specificity mitogen-activated protein kinase kinase 7 isoform X1 [K04431; EC 2.7.12.2]
MAP2K3 (121334535): dual specificity mitogen-activated protein kinase kinase 3 isoform X1 [K04432; EC 2.7.12.2]
MAP2K6 (121338227): dual specificity mitogen-activated protein kinase kinase 6 [K04433; EC 2.7.12.2]
MAPK9 (121332208): mitogen-activated protein kinase 9 isoform X1 [K04440; EC 2.7.11.24]
MAPK10 (121339886): mitogen-activated protein kinase 10 isoform X1 [K04440; EC 2.7.11.24]
MAPK8 (121341643): mitogen-activated protein kinase 8 isoform X1 [K04440; EC 2.7.11.24]
MAPK11 (121336326): mitogen-activated protein kinase 11 [K04441; EC 2.7.11.24]
MAPK12 (121336380): mitogen-activated protein kinase 12 isoform X1 [K04441; EC 2.7.11.24]
MAPK14 (121348027): mitogen-activated protein kinase 14 isoform X1 [K04441; EC 2.7.11.24]
MAPK13 (121348029): mitogen-activated protein kinase 13 [K04441; EC 2.7.11.24]
JUN (121345151): transcription factor AP-1 [K04448]
CAMK2D (121331964): calcium/calmodulin-dependent protein kinase type II subunit delta isoform X1 [K04515; EC 2.7.11.17]
CAMK2A (121332419): calcium/calmodulin-dependent protein kinase type II subunit alpha [K04515; EC 2.7.11.17]
CAMK2G (121336167): calcium/calmodulin-dependent protein kinase type II subunit gamma isoform X1 [K04515; EC 2.7.11.17]
CAMK2B (121346729): calcium/calmodulin-dependent protein kinase type II subunit beta isoform X1 [K04515; EC 2.7.11.17]
GNAS (121343081): guanine nucleotide-binding protein G(s) subunit alpha isoform X1 [K04632]
121331663: guanine nucleotide-binding protein G(q) subunit alpha [K04634]
GNA11 (121341550): guanine nucleotide-binding protein subunit alpha-11 [K04635]
CACNA1C (121332892): voltage-dependent L-type calcium channel subunit alpha-1C isoform X1 [K04850]
CACNA1D (121347178): voltage-dependent L-type calcium channel subunit alpha-1D [K04851]
CACNA1F (121339170): LOW QUALITY PROTEIN: voltage-dependent L-type calcium channel subunit alpha-1F [K04853]
CACNA1S (121345503): voltage-dependent L-type calcium channel subunit alpha-1S isoform X1 [K04857]
ITPR1 (121347122): inositol 1,4,5-trisphosphate receptor type 1 isoform X1 [K04958]
ITPR2 (121332088): inositol 1,4,5-triphosphate receptor type 2 [K04959]
ITPR3 (121347941): inositol 1,4,5-trisphosphate receptor type 3 [K04960]
FSHB (121345936): follitropin subunit beta [K05250]
GNRH1 (121346769): gonadotropin-releasing hormone [K05252]
SRC (121343826): proto-oncogene tyrosine-protein kinase Src isoform X1 [K05704; EC 2.7.10.2]
PLCB2 (121335711): 1-phosphatidylinositol 4,5-bisphosphate phosphodiesterase beta-2 isoform X1 [K05858; EC 3.1.4.11]
PLCB1 (121342624): 1-phosphatidylinositol 4,5-bisphosphate phosphodiesterase beta-1 isoform X1 [K05858; EC 3.1.4.11]
PLCB4 (121342633): 1-phosphatidylinositol 4,5-bisphosphate phosphodiesterase beta-4 isoform X1 [K05858; EC 3.1.4.11]
121341216: protein-tyrosine kinase 2-beta-like [K05871; EC 2.7.10.2]
PRKCD (121347200): protein kinase C delta type isoform X1 [K06068; EC 2.7.11.13]
KRAS (121332765): GTPase KRas [K07827]
NRAS (121345673): GTPase NRas [K07828]
ADCY1 (121333301): adenylate cyclase type 1 [K08041; EC 4.6.1.1]
ADCY2 (121339726): adenylate cyclase type 2 [K08042; EC 4.6.1.1]
ADCY5 (121337991): adenylate cyclase type 5 [K08045; EC 4.6.1.1]
ADCY6 (121334293): adenylate cyclase type 6 [K08046; EC 4.6.1.1]
ADCY7 (121333986): adenylate cyclase type 7 isoform X1 [K08047; EC 4.6.1.1]
ADCY8 (121337449): LOW QUALITY PROTEIN: adenylate cyclase type 8 [K08048; EC 4.6.1.1]
ADCY9 (121338477): adenylate cyclase type 9 isoform X1 [K08049; EC 4.6.1.1]
CGA (121340013): glycoprotein hormones alpha chain [K08522]
HBEGF (121332319): heparin-binding EGF-like growth factor [K08523]
EGR1 (121332331): early growth response protein 1 isoform X1 [K09203]
121332891: cytosolic phospholipase A2 epsilon-like [K16342; EC 3.1.1.4]
121333210: cytosolic phospholipase A2 beta-like [K16342; EC 3.1.1.4]
121333319: cytosolic phospholipase A2 epsilon-like [K16342; EC 3.1.1.4]
121333326: cytosolic phospholipase A2 epsilon-like [K16342; EC 3.1.1.4]
PLA2G4F (121334606): cytosolic phospholipase A2 zeta isoform X1 [K16342; EC 3.1.1.4]
121335230: cytosolic phospholipase A2 epsilon-like [K16342; EC 3.1.1.4]
121335248: cytosolic phospholipase A2 epsilon-like [K16342; EC 3.1.1.4]
PLA2G4A (121344622): cytosolic phospholipase A2 isoform X1 [K16342; EC 3.1.1.4]
PRKCB (121334557): protein kinase C beta type isoform X1 [K19662; EC 2.7.11.13]
